Pathway: Folate biosynthesis - Oceanobacillus iheyensis
KEGG pathway oih00790
Organism: Oceanobacillus iheyensis (Prokaryotes > Bacteria > Bacilli > Oceanobacillus)
Projected from a reference pathway through KEGG orthologs, so not all of it need apply to this organism.
Class: Metabolism > Metabolism of cofactors and vitamins

Tetrahydrofolate biosynthesis, GTP => THF (module M00126, complete in this genome):
1. GTP => Formamidopyrimidine nucleoside triphosphate. GTP + H2O <=> Formamidopyrimidine nucleoside triphosphate (R00428, EC 3.5.4.16). Catalysed by GTP cyclohydrolase IB: OB1688.
2. Formamidopyrimidine nucleoside triphosphate => 2,5-Diaminopyrimidine nucleoside triphosphate. Formamidopyrimidine nucleoside triphosphate + H2O <=> 2,5-Diaminopyrimidine nucleoside triphosphate + Formate (R05046, EC 3.5.4.16). Catalysed by GTP cyclohydrolase IB: OB1688.
3. 2,5-Diaminopyrimidine nucleoside triphosphate <=> 2,5-Diamino-6-(5'-triphosphoryl-3',4'-trihydroxy-2'-oxopentyl)-amino-4-oxopyrimidine (R05048, EC 3.5.4.16). Catalysed by GTP cyclohydrolase IB: OB1688.
4. 2,5-Diamino-6-(5'-triphosphoryl-3',4'-trihydroxy-2'-oxopentyl)-amino-4-oxopyrimidine => 7,8-Dihydroneopterin 3'-triphosphate. 7,8-Dihydroneopterin 3'-triphosphate + H2O <=> 2,5-Diamino-6-(5'-triphosphoryl-3',4'-trihydroxy-2'-oxopentyl)-amino-4-oxopyrimidine (R04639, EC 3.5.4.16). Catalysed by GTP cyclohydrolase IB: OB1688.
5. 7,8-Dihydroneopterin 3'-triphosphate => Dihydroneopterin phosphate. Reaction R04638. No gene is listed for this step.
6. Dihydroneopterin phosphate => 7,8-Dihydroneopterin. Reaction R04621. No gene is listed for this step.
  Alternative to steps 5-6: 7,8-Dihydroneopterin 3'-triphosphate => 7,8-Dihydroneopterin. 7,8-Dihydroneopterin 3'-triphosphate + 3 H2O <=> 7,8-Dihydroneopterin + 3 Orthophosphate (R04620, EC 3.1.3.1). Catalysed by alkaline phosphatase: OB1029.
7. 7,8-Dihydroneopterin => 6-(Hydroxymethyl)-7,8-dihydropterin. 7,8-Dihydroneopterin <=> Glycolaldehyde + 6-(Hydroxymethyl)-7,8-dihydropterin (R03504, EC 4.1.2.25). Catalysed by 7,8-dihydroneopterin aldolase/epimerase/oxygenase: OB0086.
8. 6-(Hydroxymethyl)-7,8-dihydropterin => 6-Hydroxymethyl-7,8-dihydropterin diphosphate. ATP + 6-(Hydroxymethyl)-7,8-dihydropterin <=> AMP + 6-Hydroxymethyl-7,8-dihydropterin diphosphate (R03503, EC 2.7.6.3). Catalysed by 2-amino-4-hydroxy-6-hydroxymethyldihydropteridine diphosphokinase: OB0087.
9. From the product of step 7: 6-(Hydroxymethyl)-7,8-dihydropterin => Dihydropteroate. 6-(Hydroxymethyl)-7,8-dihydropterin + 4-Aminobenzoate <=> Dihydropteroate + H2O (R03066, EC 2.5.1.15). Catalysed by dihydropteroate synthase: OB0085.
10. From the product of step 8: 6-Hydroxymethyl-7,8-dihydropterin diphosphate => Dihydropteroate. 6-Hydroxymethyl-7,8-dihydropterin diphosphate + 4-Aminobenzoate <=> Diphosphate + Dihydropteroate (R03067, EC 2.5.1.15). Catalysed by dihydropteroate synthase: OB0085.
11. Dihydropteroate => Dihydrofolate. ATP + Dihydropteroate + L-Glutamate <=> ADP + Orthophosphate + Dihydrofolate (R02237, EC 6.3.2.12, 6.3.2.17). Catalysed by dihydrofolate synthase / folylpolyglutamate synthase: folC (OB2058).
12. Dihydrofolate <=> Tetrahydrofolate. Tetrahydrofolate + NAD+ <=> Dihydrofolate + NADH + H+ (R00936, EC 1.5.1.3). Catalysed by dihydrofolate reductase: dfrA (OB1739). Alternatively: Tetrahydrofolate + NADP+ <=> Dihydrofolate + NADPH + H+ (R00939, EC 1.5.1.3). Catalysed by dihydrofolate reductase: dfrA.

PreQ1 biosynthesis, GTP => 7-Aminomethyl-7-deazaguanine (module M00988, complete in this genome):
1. GTP => Formamidopyrimidine nucleoside triphosphate. Reaction R00428 (OB1688), as in step 1 of module M00126.
2. Formamidopyrimidine nucleoside triphosphate => 2,5-Diaminopyrimidine nucleoside triphosphate. Reaction R05046 (OB1688), as in step 2 of module M00126.
3. 2,5-Diaminopyrimidine nucleoside triphosphate => 2,5-Diamino-6-(5'-triphosphoryl-3',4'-trihydroxy-2'-oxopentyl)-amino-4-oxopyrimidine. Reaction R05048 (OB1688), as in step 3 of module M00126.
4. 2,5-Diamino-6-(5'-triphosphoryl-3',4'-trihydroxy-2'-oxopentyl)-amino-4-oxopyrimidine => 7,8-Dihydroneopterin 3'-triphosphate. Reaction R04639 (OB1688), as in step 4 of module M00126.
5. 7,8-Dihydroneopterin 3'-triphosphate => 6-Carboxy-5,6,7,8-tetrahydropterin. 7,8-Dihydroneopterin 3'-triphosphate + H2O <=> 6-Carboxy-5,6,7,8-tetrahydropterin + Acetaldehyde + Triphosphate (R09959, EC 4.1.2.50). Catalysed by 6-pyruvoyltetrahydropterin/6-carboxytetrahydropterin synthase: OB2804.
6. 6-Carboxy-5,6,7,8-tetrahydropterin => 7-Carboxy-7-carbaguanine. 6-Carboxy-5,6,7,8-tetrahydropterin <=> 7-Carboxy-7-carbaguanine + Ammonia (R10002, EC 4.3.99.3). Catalysed by 7-carboxy-7-deazaguanine synthase: OB2803.
7. 7-Carboxy-7-carbaguanine => 7-Cyano-7-carbaguanine. 2 ATP + Ammonia + 7-Carboxy-7-carbaguanine <=> 2 AMP + 2 Diphosphate + 7-Cyano-7-carbaguanine (R09978, EC 6.3.4.20). Catalysed by 7-cyano-7-deazaguanine synthase: OB0312.
8. 7-Cyano-7-carbaguanine => 7-Aminomethyl-7-carbaguanine. 7-Aminomethyl-7-carbaguanine + 2 NADP+ <=> 7-Cyano-7-carbaguanine + 2 NADPH + 2 H+ (R07605, EC 1.7.1.13). Catalysed by 7-cyano-7-deazaguanine reductase: OB2210.

Further reactions:
  GTP => 2,5-Diamino-6-(5-phospho-D-ribosylamino)pyrimidin-4(3H)-one. GTP + 4 H2O <=> Formate + 2,5-Diamino-6-(5-phospho-D-ribosylamino)pyrimidin-4(3H)-one + 2 Orthophosphate (R00425, EC 3.5.4.25). Catalysed by GTP cyclohydrolase II: OB0424.
  7,8-Dihydroneopterin 3'-triphosphate => 6-Pyruvoyltetrahydropterin. 7,8-Dihydroneopterin 3'-triphosphate <=> 6-Pyruvoyltetrahydropterin + Triphosphate (R04286, EC 4.2.3.12). Catalysed by 6-pyruvoyltetrahydropterin/6-carboxytetrahydropterin synthase: OB2804.
  7,8-Dihydroneopterin => 7,8-Dihydroxanthopterin. 7,8-Dihydroneopterin + Oxygen <=> 7,8-Dihydroxanthopterin + Formate + Glycolaldehyde (R11037, EC 1.13.11.81). Catalysed by 7,8-dihydroneopterin aldolase/epimerase/oxygenase: OB0086.
  7,8-Dihydroneopterin <=> 7,8-Dihydromonapterin (R11073, EC 5.1.99.8). Catalysed by 7,8-dihydroneopterin aldolase/epimerase/oxygenase: OB0086.
  Dihydrofolate <=> Folate. Dihydrofolate + NAD+ <=> Folate + NADH + H+ (R02235, EC 1.5.1.3). Catalysed by dihydrofolate reductase: dfrA.
  Folate => Tetrahydrofolate. Tetrahydrofolate + 2 NAD+ <=> Folate + 2 NADH + 2 H+ (R00937, EC 1.5.1.3). Catalysed by dihydrofolate reductase: dfrA.
  Tetrahydrofolate <=> THF-L-glutamate. ATP + Tetrahydrofolate + L-Glutamate <=> ADP + Orthophosphate + THF-L-glutamate (R00942, EC 6.3.2.17). Catalysed by dihydrofolate synthase / folylpolyglutamate synthase: folC.
  Folate => Tetrahydrofolate. Tetrahydrofolate + 2 NADP+ <=> Folate + 2 NADPH + 2 H+ (R00940, EC 1.5.1.3). Catalysed by dihydrofolate reductase: dfrA.
  Dihydrofolate <=> Folate. Dihydrofolate + NADP+ <=> Folate + NADPH + H+ (R02236, EC 1.5.1.3). Catalysed by dihydrofolate reductase: dfrA.
  7,8-Dihydrobiopterin => Tetrahydrobiopterin. Tetrahydrobiopterin + NADP+ <=> 7,8-Dihydrobiopterin + NADPH + H+ (R11765, EC 1.5.1.3). Catalysed by dihydrofolate reductase: dfrA.
  Chorismate => 4-Amino-4-deoxychorismate. Chorismate + L-Glutamine <=> 4-Amino-4-deoxychorismate + L-Glutamate (R01716, EC 2.6.1.85). Catalysed by para-aminobenzoate synthetase / 4-amino-4-deoxychorismate lyase: OB0702.
  4-Amino-4-deoxychorismate => 4-Aminobenzoate. 4-Amino-4-deoxychorismate <=> 4-Aminobenzoate + Pyruvate (R05553, EC 4.1.3.38). Catalysed by para-aminobenzoate synthetase / 4-amino-4-deoxychorismate lyase: OB0702.
  Chorismate => 4-Amino-4-deoxychorismate. Chorismate + 2 L-Glutamine + H2O <=> 4-Amino-4-deoxychorismate + 2 L-Glutamate + Ammonia (R12939, EC 2.6.1.123). Catalysed by 4-amino-4-deoxychorismate synthase (2-amino-4-deoxychorismate-forming) component II: OB0701.
  THF-polyglutamate <=> THF-polyglutamate. ATP + THF-polyglutamate(n) + L-Glutamate <=> ADP + Orthophosphate + THF-polyglutamate(n+1) (R04241, EC 6.3.2.17). Catalysed by dihydrofolate synthase / folylpolyglutamate synthase: folC.

Modules complete in this genome:
  Tetrahydrofolate biosynthesis, GTP => THF (M00126)
  PreQ1 biosynthesis, GTP => 7-Aminomethyl-7-deazaguanine (M00988)
